Pentose phosphate pathway - Yersinia kristensenii
KEGG pathway yki00030
Organism: Yersinia kristensenii (Prokaryotes > Bacteria > Enterobacteria > Yersinia)
The steps and any description are KEGG's general ones. This genome's genes are matched to them by orthology.
Class: Metabolism > Carbohydrate metabolism

The pentose phosphate pathway is a process of glucose turnover that produces NADPH as reducing equivalents and pentoses as essential parts of nucleotides. There are two different phases in the pathway. One is irreversible oxidative phase in which glucose-6P is converted to ribulose-5P by oxidative decarboxylation, and NADPH is generated. The other is reversible non-oxidative phase in which phosphorylated sugars are interconverted to generate xylulose-5P, ribulose-5P, and ribose-5P. Phosphoribosyl pyrophosphate (PRPP) formed from ribose-5P is an activated compound used in the biosynthesis of histidine and purine/pyrimidine nucleotides. This pathway map also shows the Entner-Doudoroff pathway where 6-P-gluconate is dehydrated and then cleaved into pyruvate and glyceraldehyde-3P.

## Pentose phosphate pathway (Pentose phosphate cycle) (module M00004, complete in this genome)
Step 1: beta-D-Glucose 6-phosphate => D-Glucono-1,5-lactone 6-phosphate. beta-D-Glucose 6-phosphate + NADP+ <=> D-Glucono-1,5-lactone 6-phosphate + NADPH + H+ (R02736, EC 1.1.1.363, 1.1.1.49). Catalysed by glucose-6-phosphate 1-dehydrogenase: zwf (HRD70_16710). Alternatively: beta-D-Glucose 6-phosphate + NAD+ <=> D-Glucono-1,5-lactone 6-phosphate + NADH + H+ (R10907, EC 1.1.1.363). Catalysed by glucose-6-phosphate 1-dehydrogenase: zwf.
Step 2: D-Glucono-1,5-lactone 6-phosphate => 6-Phospho-D-gluconate. D-Glucono-1,5-lactone 6-phosphate + H2O <=> 6-Phospho-D-gluconate (R02035, EC 3.1.1.31). Catalysed by 6-phosphogluconolactonase: pgl (HRD70_19475), HRD70_02160.
Step 3: 6-Phospho-D-gluconate => D-Ribulose 5-phosphate. 6-Phospho-D-gluconate + NADP+ <=> D-Ribulose 5-phosphate + CO2 + NADPH + H+ (R01528, EC 1.1.1.44). Catalysed by 6-phosphogluconate dehydrogenase: gndA (HRD70_18845). Alternatively: 6-Phospho-D-gluconate + NAD+ <=> D-Ribulose 5-phosphate + CO2 + NADH + H+ (R10221, EC 1.1.1.343). Catalysed by 6-phosphogluconate dehydrogenase: gndA.
Step 4: D-Ribulose 5-phosphate <=> D-Xylulose 5-phosphate (R01529, EC 5.1.3.1). Catalysed by ribulose-phosphate 3-epimerase: rpe (HRD70_03305).
Step 5: From the product of step 3: D-Ribulose 5-phosphate <=> D-Ribose 5-phosphate. D-Ribose 5-phosphate <=> D-Ribulose 5-phosphate (R01056, EC 5.3.1.6). Catalysed by ribose 5-phosphate isomerase A: rpiA (HRD70_00615).
Step 6: D-Ribose 5-phosphate + D-Xylulose 5-phosphate <=> Sedoheptulose 7-phosphate + D-Glyceraldehyde 3-phosphate. Sedoheptulose 7-phosphate + D-Glyceraldehyde 3-phosphate <=> D-Ribose 5-phosphate + D-Xylulose 5-phosphate (R01641, EC 2.2.1.1). Catalysed by transketolase: tkt (HRD70_00655).
Step 7: Sedoheptulose 7-phosphate + D-Glyceraldehyde 3-phosphate <=> D-Erythrose 4-phosphate + D-Fructose 6-phosphate (R08575, EC 2.2.1.2). Catalysed by transaldolase: tal (HRD70_07950).
Step 8: D-Erythrose 4-phosphate + D-Xylulose 5-phosphate <=> D-Fructose 6-phosphate + D-Glyceraldehyde 3-phosphate. D-Fructose 6-phosphate + D-Glyceraldehyde 3-phosphate <=> D-Erythrose 4-phosphate + D-Xylulose 5-phosphate (R01067, EC 2.2.1.1). Catalysed by transketolase: tkt.
Step 9: D-Fructose 6-phosphate <=> alpha-D-Glucose 6-phosphate. alpha-D-Glucose 6-phosphate <=> D-Fructose 6-phosphate (R13199, EC 5.3.1.9). Catalysed by glucose-6-phosphate isomerase: pgi (HRD70_02555).
Step 10: alpha-D-Glucose 6-phosphate <=> beta-D-Glucose 6-phosphate (R02739, EC 5.3.1.9). Catalysed by glucose-6-phosphate isomerase: pgi.

## Entner-Doudoroff pathway, glucose-6P => glyceraldehyde-3P + pyruvate (module M00008, complete in this genome)
Step 1: beta-D-Glucose 6-phosphate => D-Glucono-1,5-lactone 6-phosphate. Reaction R02736 (zwf), as in step 1 of module M00004.
Step 2: D-Glucono-1,5-lactone 6-phosphate => 6-Phospho-D-gluconate. Reaction R02035 (pgl, HRD70_02160), as in step 2 of module M00004.
Step 3: 6-Phospho-D-gluconate => 2-Dehydro-3-deoxy-6-phospho-D-gluconate. 6-Phospho-D-gluconate <=> 2-Dehydro-3-deoxy-6-phospho-D-gluconate + H2O (R02036, EC 4.2.1.12). Catalysed by phosphogluconate dehydratase: HRD70_11750.
Step 4: 2-Dehydro-3-deoxy-6-phospho-D-gluconate <=> D-Glyceraldehyde 3-phosphate + Pyruvate (R05605, EC 4.1.2.14). Catalysed by 2-dehydro-3-deoxyphosphogluconate aldolase / (4S)-4-hydroxy-2-oxoglutarate aldolase: HRD70_16705.

## Formaldehyde assimilation, ribulose monophosphate pathway (module M00345, partly present)
Step 1: D-Ribulose 5-phosphate + Formaldehyde <=> D-arabino-Hex-3-ulose 6-phosphate. Reaction R05338. No gene is listed for this step.
Step 2: D-arabino-Hex-3-ulose 6-phosphate <=> D-Fructose 6-phosphate. Reaction R05339. No gene is listed for this step.
Step 3: D-Fructose 6-phosphate => D-Fructose 1,6-bisphosphate. ATP + D-Fructose 6-phosphate <=> ADP + D-Fructose 1,6-bisphosphate (R00756, EC 2.7.1.11). Catalysed by 6-phosphofructokinase 1: pfkA (HRD70_04965).
Step 4: D-Fructose 1,6-bisphosphate <=> D-Glyceraldehyde 3-phosphate. D-Fructose 1,6-bisphosphate <=> Glycerone phosphate + D-Glyceraldehyde 3-phosphate (R01068, EC 4.1.2.13). Catalysed by fructose-bisphosphate aldolase, class II: fbaA (HRD70_00640).

## Further reactions
  D-Ribose 5-phosphate <=> 5-Phospho-alpha-D-ribose 1-diphosphate. ATP + D-Ribose 5-phosphate <=> AMP + 5-Phospho-alpha-D-ribose 1-diphosphate (R01049, EC 2.7.6.1). Catalysed by ribose-phosphate pyrophosphokinase: prs (HRD70_16935).
  2-Dehydro-3-deoxy-D-gluconate => 2-Dehydro-3-deoxy-6-phospho-D-gluconate. ATP + 2-Dehydro-3-deoxy-D-gluconate <=> ADP + 2-Dehydro-3-deoxy-6-phospho-D-gluconate (R01541, EC 2.7.1.45). Catalysed by 2-dehydro-3-deoxygluconokinase: HRD70_03690.
  D-Fructose 1,6-bisphosphate => D-Fructose 6-phosphate. D-Fructose 1,6-bisphosphate + H2O <=> D-Fructose 6-phosphate + Orthophosphate (R00762, EC 3.1.3.11). Catalysed by fructose-1,6-bisphosphatase II: glpX (HRD70_05005); fructose-1,6-bisphosphatase I: fbp (HRD70_06980).
  alpha-D-Glucose 6-phosphate <=> beta-D-Fructose 6-phosphate (R02740, EC 5.3.1.9). Catalysed by glucose-6-phosphate isomerase: pgi.
  D-Gluconic acid => 6-Phospho-D-gluconate. ATP + D-Gluconic acid <=> ADP + 6-Phospho-D-gluconate (R01737, EC 2.7.1.12). Catalysed by gluconokinase: HRD70_11720, HRD70_03520.
  D-Gluconic acid <=> 2-Keto-D-gluconic acid. D-Gluconic acid + NADP+ <=> 2-Keto-D-gluconic acid + NADPH + H+ (R01739, EC 1.1.1.215). Catalysed by glyoxylate/hydroxypyruvate/2-ketogluconate reductase: ghrB (HRD70_04160).
  D-Glucose => D-Glucono-1,5-lactone. D-Glucose + Quinone <=> D-Glucono-1,5-lactone + Hydroquinone (R00305, EC 1.1.5.9). Catalysed by glucose dehydrogenase: HRD70_10180.
  D-Ribose <=> D-Ribose 5-phosphate. ATP + D-Ribose <=> ADP + D-Ribose 5-phosphate (R01051, EC 2.7.1.15). Catalysed by ribokinase: rbsK (HRD70_04530).
  alpha-D-Ribose 1-phosphate <=> D-Ribose 5-phosphate (R01057, EC 5.4.2.2, 5.4.2.7). Catalysed by phosphoglucomutase: pgm (HRD70_19820); phosphopentomutase: deoB (HRD70_07810), HRD70_20780.
  2-Deoxy-D-ribose 1-phosphate <=> 2-Deoxy-D-ribose 5-phosphate (R02749, EC 5.4.2.7). Catalysed by phosphopentomutase: deoB, HRD70_20780.
  2-Deoxy-D-ribose 5-phosphate <=> D-Glyceraldehyde 3-phosphate. 2-Deoxy-D-ribose 5-phosphate <=> D-Glyceraldehyde 3-phosphate + Acetaldehyde (R01066, EC 4.1.2.4). Catalysed by deoxyribose-phosphate aldolase: deoC (HRD70_07800), HRD70_12310.
  Deoxyribose <=> 2-Deoxy-D-ribose 5-phosphate. 2-Deoxy-D-ribose 5-phosphate + ADP <=> Deoxyribose + ATP (R02750, EC 2.7.1.15). Catalysed by ribokinase: rbsK.
  D-Ribose 1,5-bisphosphate => 5-Phospho-alpha-D-ribose 1-diphosphate. D-Ribose 1,5-bisphosphate + ATP <=> 5-Phospho-alpha-D-ribose 1-diphosphate + ADP (R06836, EC 2.7.4.23). Catalysed by ribose 1,5-bisphosphokinase: phnN (HRD70_07250).

## Modules complete in this genome
  Glucuronate degradation, glucuronate => pyruvate + glyceraldehyde-3P (M00061)
  Pentose phosphate pathway (Pentose phosphate cycle) (M00004)
  PRPP biosynthesis, ribose-5P => PRPP (M00005)
  Pentose phosphate pathway, oxidative phase, glucose-6P => ribulose-5P (M00006)
  Pentose phosphate pathway, non-oxidative phase, fructose-6P => ribose-5P (M00007)
  Entner-Doudoroff pathway, glucose-6P => glyceraldehyde-3P + pyruvate (M00008)
  Galacturonate degradation, bacteria, galacturonate => pyruvate + glyceraldehyde-3P (M00631)
